Menaquinone biosynthesis in Zemynaea arenosa

Class: Quinol/quinone metabolism. Proteins placed by automatic annotation (unreviewed entries).

Sub-pathway: menaquinol from 1,4-dihydroxy-2-naphthoate
Step 2 of 2: demethylmenaquinone methyltransferase (EC 2.1.1.163); 2-methoxy-6-polyprenyl-1,4-benzoquinol methylase (EC 2.1.1.201). Genes: ubiE (E4L96_13185, A0A4Y9S975)
  a 2-demethylmenaquinol + S-adenosyl-L-methionine = a menaquinol + S-adenosyl-L-homocysteine + H(+) [RHEA:42640]
  a 2-methoxy-6-(all-trans-polyprenyl)benzene-1,4-diol + S-adenosyl-L-methionine = a 5-methoxy-2-methyl-3-(all-trans-polyprenyl)benzene-1,4-diol + S-adenosyl-L-homocysteine + H(+) [RHEA:28286]
